Target: IGF1R
Organism: Homo sapiens
Evidence: text mining, prediction, high-throughput screens or automatic expansion of pathway diagrams; not curated as such by hand
Identifier: P08069
Protein name: Insulin-like growth factor 1 receptor

Text-mined or predicted regulation:
- CILP (Cartilage intermediate layer protein 1) acts on IGF1R [Reactome; PMID 12746903]
- FYN (Tyrosine-protein kinase Fyn) acts on IGF1R [NetworKIN; PMID 17570479]
- PPP1R1B (Protein phosphatase 1 regulatory subunit 1B) acts on IGF1R [REACH; PMID 31235784]
- ARID4B (AT-rich interactive domain-containing protein 4B) represses transcription of IGF1R [GEREDB; PMID 19366832, 19906067]
- MYCN (N-myc proto-oncogene protein) induces transcription of IGF1R [GEREDB, ReMap, DoRothEA confidence D; PMID 10383152, 12730680]
- NCOA3 (Nuclear receptor coactivator 3) induces transcription of IGF1R [GEREDB, ReMap, DoRothEA confidence D; PMID 15548698, 17145884]
- EWSR1 (RNA-binding protein EWS) induces transcription of IGF1R [ExTRI; PMID 11896622]
- HMGA1 (High mobility group protein HMG-I/HMG-Y) induces transcription of IGF1R [ExTRI; PMID 20335021]
- HOXA9 (Homeobox protein Hox-A9) induces transcription of IGF1R [GEREDB, ReMap, DoRothEA confidence D; PMID 18337761]
- ID4 (DNA-binding protein inhibitor ID-4) induces transcription of IGF1R [ExTRI; PMID 21618216]
- MYC (Myc proto-oncogene protein) induces transcription of IGF1R [ExTRI, ReMap, DoRothEA confidence D; PMID 21737748]
- PITX2 (Pituitary homeobox 2) induces transcription of IGF1R [ExTRI; PMID 22495974]
- STAT5A (Signal transducer and activator of transcription 5A) induces transcription of IGF1R [ExTRI; PMID 23071812]
- STAT5B (Signal transducer and activator of transcription 5B) induces transcription of IGF1R [ExTRI; PMID 15055356]
- TBP (TATA-box-binding protein) induces transcription of IGF1R [ExTRI, ReMap, DoRothEA confidence D; PMID 17600529]
- TBX15 (T-box transcription factor TBX15) induces transcription of IGF1R [ExTRI; PMID 12089352]
- TP63 (Tumor protein 63) induces transcription of IGF1R [ExTRI, ReMap, DoRothEA confidence D; PMID 16181796]
- TP73 (Tumor protein p73) induces transcription of IGF1R [ExTRI, ReMap, DoRothEA confidence D; PMID 16181796]
- ZNF699 (Zinc finger protein 699) induces transcription of IGF1R [ExTRI; PMID 20154720]
- Transcription factors without a cited paper, each regulates transcription of IGF1R: AHR, ARID3A, ARNT, ATF3, BMAL1, CBX2, CEBPB, CEBPG, CREB1, CREM, CUX1, E2F6, ELF1, ELF3, ESRRA, ETV1, FOSL2, FOXA2, FOXM1, GABPA, GATA1, GATA6, GRHL2, HHEX, HIF1A, HNF1B, HNF4G, HOXB13, HSF1, IRF1, JUN, JUND, KDM5B, KLF1, KLF4, KLF9, MAFB, MAFF, MAX, MAZ, MBD3, MNT, MYOD1, NANOG, NCOA1, NCOA2, NFE2, NFKB1, NFKB2, NME2, NR2F1, NR2F2, NR2F6, NR3C1, NR4A1, NR5A2, NRF1, PAX5, PDX1, POU2F2, POU5F1, RBPJ, REST, RFX5, RUNX1, RUNX2, RXRA, SETDB1, SIX2, SMAD3, SNAI2, SOX13, SOX2, SREBF1, STAT3, TAL1, TCF12, TCF3, TCF7L2, TEAD1, TEAD4, TFAP4, TWIST1, USF1, USF2, VDR, YY1, ZC3H8, ZEB1, ZHX1, ZNF143, ZNF175, ZNF197, ZNF217, ZNF274, ZNF592, ZNF750 [ReMap, DoRothEA confidence D]; BCL11A, ERG, FLI1, IRF4 [HOCOMOCO, ReMap, DoRothEA confidence C]; BHLHE22, PBX3, PROX1, RARA, SOX10 [JASPAR, ReMap, DoRothEA confidence C]; CEBPA, CTCF, ETS1, FOS, FOXA1, GATA2, GATA3, MITF, PRDM14, SPI1, STAT1, TFAP2C [PAZAR, ReMap, DoRothEA confidence B]; E2F4 [PAZAR, DoRothEA confidence D]; FOXP1 [ARACNe-GTEx, PAZAR, ReMap, DoRothEA confidence B]; FOXP2, KMT2A, MAFK, MXI1 [ARACNe-GTEx, ReMap, DoRothEA confidence C]; HNF4A [JASPAR, PAZAR, DoRothEA confidence C]; ZNF263 [HOCOMOCO, JASPAR, PAZAR, ReMap, DoRothEA confidence B]
- Phosphorylation at Ser473 by IGF2 [REACH; PMID 30231881]
- Phosphorylation at Tyr973 by FYN [KEA; PMID 17570479]
- Phosphorylation at Tyr980 by IGF1 [REACH, Sparser; PMID 32849999]; FYN [KEA; PMID 17570479]; INSR [Li2012]
- Phosphorylation at Tyr1161 by INSR [KEA, REACH; PMID 17570479, 30682326]; IGF1 [Sparser; PMID 19258508]; CILP [Reactome; PMID 12746903]; TP53 [BEL-Large-Corpus; PMID 19738076]
- Phosphorylation at Tyr1165 by INSR [KEA; PMID 17570479]; IGF1 [REACH; PMID 23675206]; CILP [Reactome; PMID 12746903]; PPP1R1B [REACH; PMID 31235784]
- Phosphorylation at Tyr1166 by INSR [KEA; PMID 17570479]; IGF1 [REACH; PMID 23675206]; CILP [Reactome; PMID 12746903]
- Phosphorylation at Tyr1346 by INSR [KEA, Li2012; PMID 17570479]